Oxidative Phosphorylation in Nitrospira japonica
Subsystem of EMBL GEMs Nitrospira japonica, a genome-scale metabolic model of Nitrospira japonica. It holds 10 reactions and 12 genes.
The model file names no subsystems; reactions are grouped by the subsystem or pathway that their identifiers have in BiGG, VMH, KEGG or MetaCyc, so a group may be only a fragment of its pathway.

- H+ + Menaquinone 8 + Nicotinamide adenine dinucleotide - reduced -> Menaquinol 8 + Nicotinamide adenine dinucleotide in the cytosol. NADH dehydrogenase (menaquinone-8 & 0 protons), encoded by WP_080884981.1 or WP_080885181.1.
- H+ + Nicotinamide adenine dinucleotide - reduced + Ubiquinone-8 -> Nicotinamide adenine dinucleotide + Ubiquinol-8 in the cytosol. NADH dehydrogenase (ubiquinone-8 ), encoded by WP_080885181.1 or WP_080885993.1.
- H+ + Nicotinamide adenine dinucleotide phosphate - reduced + Ubiquinone-8 -> Nicotinamide adenine dinucleotide phosphate + Ubiquinol-8 in the cytosol. NADPH Quinone Reductase (Ubiquinone-8), encoded by WP_080888026.1.
- H+ + Menaquinone 8 + Nicotinamide adenine dinucleotide phosphate - reduced -> Menaquinol 8 + Nicotinamide adenine dinucleotide phosphate in the cytosol. NADPH Quinone Reductase (Menaquinone-8), encoded by WP_080884981.1.
- Nicotinamide adenine dinucleotide + Nicotinamide adenine dinucleotide phosphate - reduced -> Nicotinamide adenine dinucleotide - reduced + Nicotinamide adenine dinucleotide phosphate in the cytosol. NAD transhydrogenase (EC 1.6.1.3), encoded by WP_080886749.1.
- 2 H+ [cytosol] + Nitrate [cytosol] + Ubiquinol-8 [cytosol] -> H2O [cytosol] + Nitrite [cytosol] + Ubiquinone-8 [cytosol] + 2 H+ [periplasm]. Nitrate reductase (Ubiquinol-8) (periplasm), no gene assigned.
- H+ + Nicotinamide adenine dinucleotide phosphate - reduced + Oxidized thioredoxin -> Nicotinamide adenine dinucleotide phosphate + Reduced thioredoxin in the cytosol. Thioredoxin reductase (NADPH) (EC 1.8.1.9), encoded by WP_080885222.1 or WP_080886288.1 or WP_080886698.1 or WP_080887045.1 or WP_080887636.1 or WP_080888085.1 or (WP_080886698.1 and WP_080887151.1) or (WP_080887045.1 and WP_080887151.1).
- 2-Demethylmenaquinone 8 + H+ + Nicotinamide adenine dinucleotide - reduced -> 2-Demethylmenaquinol 8 + Nicotinamide adenine dinucleotide in the cytosol. NADH dehydrogenase (demethylmenaquinone-8 & 0 protons), encoded by WP_080885181.1.
- 2-Demethylmenaquinol 8 [cytosol] + Tetrathionate [periplasm] -> 2-Demethylmenaquinone 8 [cytosol] + 2 H+ [periplasm] + 2 Thiosulfate [periplasm]. Tetrathionate Dehydrogenase Demethylmenaquinol 8 periplasm, no gene assigned.
- 2-Demethylmenaquinol 8 [cytosol] + 2 H+ [periplasm] + Thiosulfate [periplasm] -> 2-Demethylmenaquinone 8 [cytosol] + 2 H+ [cytosol] + Hydrogen sulfide [periplasm] + Sulfite [periplasm]. Thiosulfate Dehydrogenase Demethylmenaquinol 8  periplasm, no gene assigned.

Genes: WP_080884981.1, WP_080885181.1, WP_080885993.1, WP_080888026.1, WP_080886749.1, WP_080885222.1, WP_080886288.1, WP_080886698.1, WP_080887045.1, WP_080887636.1, WP_080888085.1, WP_080887151.1